Kluyveromyces_lactis (Yeast-Species-GEMs, models): AGE-RAGE signaling pathway in diabetic complications
Organism: Kluyveromyces lactis
16 reactions and 1 gene.

1. PI 4,5-P2 phospholipase C (1-16:0, 2-16:1), cytoplasm (r_3082), EC 3.1.4.11
   H2O + 1-phosphatidyl-1D-myo-inositol 4,5-bisphosphate (1-16:0, 2-16:1) => H+ + diglyceride (1-16:0, 2-16:1) + 1D-myo-inositol 1,4,5-trisphosphate  (cytoplasm)
   Genes: PLC1 [Q6CSI9_KLULA]

2. PI 4,5-P2 phospholipase C (1-16:1, 2-16:1), cytoplasm (r_3083), EC 3.1.4.11
   H2O + 1-phosphatidyl-1D-myo-inositol 4,5-bisphosphate (1-16:1, 2-16:1) => H+ + 1D-myo-inositol 1,4,5-trisphosphate + diglyceride (1-16:1, 2-16:1)  (cytoplasm)
   Genes: PLC1 [Q6CSI9_KLULA]

3. PI 4,5-P2 phospholipase C (1-18:0, 2-16:1), cytoplasm (r_3084), EC 3.1.4.11
   H2O + 1-phosphatidyl-1D-myo-inositol 4,5-bisphosphate (1-18:0, 2-16:1) => H+ + 1D-myo-inositol 1,4,5-trisphosphate + diglyceride (1-18:0, 2-16:1)  (cytoplasm)
   Genes: PLC1 [Q6CSI9_KLULA]

4. PI 4,5-P2 phospholipase C (1-18:1, 2-16:1), cytoplasm (r_3085), EC 3.1.4.11
   H2O + 1-phosphatidyl-1D-myo-inositol 4,5-bisphosphate (1-18:1, 2-16:1) => H+ + 1D-myo-inositol 1,4,5-trisphosphate + diglyceride (1-18:1, 2-16:1)  (cytoplasm)
   Genes: PLC1 [Q6CSI9_KLULA]

5. PI 4,5-P2 phospholipase C (1-16:0, 2-18:1), cytoplasm (r_3086), EC 3.1.4.11
   H2O + 1-phosphatidyl-1D-myo-inositol 4,5-bisphosphate (1-16:0, 2-18:1) => H+ + 1D-myo-inositol 1,4,5-trisphosphate + diglyceride (1-16:0, 2-18:1)  (cytoplasm)
   Genes: PLC1 [Q6CSI9_KLULA]

6. PI 4,5-P2 phospholipase C (1-16:1, 2-18:1), cytoplasm (r_3087), EC 3.1.4.11
   H2O + 1-phosphatidyl-1D-myo-inositol 4,5-bisphosphate (1-16:1, 2-18:1) => H+ + 1D-myo-inositol 1,4,5-trisphosphate + diglyceride (1-16:1, 2-18:1)  (cytoplasm)
   Genes: PLC1 [Q6CSI9_KLULA]

7. PI 4,5-P2 phospholipase C (1-18:0, 2-18:1), cytoplasm (r_3088), EC 3.1.4.11
   H2O + 1-phosphatidyl-1D-myo-inositol 4,5-bisphosphate (1-18:0, 2-18:1) => H+ + 1D-myo-inositol 1,4,5-trisphosphate + diglyceride (1-18:0, 2-18:1)  (cytoplasm)
   Genes: PLC1 [Q6CSI9_KLULA]

8. PI 4,5-P2 phospholipase C (1-18:1, 2-18:1), cytoplasm (r_3089), EC 3.1.4.11
   H2O + 1-phosphatidyl-1D-myo-inositol 4,5-bisphosphate (1-18:1, 2-18:1) => H+ + 1D-myo-inositol 1,4,5-trisphosphate + diglyceride (1-18:1, 2-18:1)  (cytoplasm)
   Genes: PLC1 [Q6CSI9_KLULA]

9. PI 4,5-P2 phospholipase C (1-16:0, 2-16:1), nucleus (r_3090), EC 3.1.4.11
   H2O + 1-phosphatidyl-1D-myo-inositol 4,5-bisphosphate (1-16:0, 2-16:1) => 1D-myo-inositol 1,4,5-trisphosphate + H+ + diglyceride (1-16:0, 2-16:1)  (nucleus)
   Genes: PLC1 [Q6CSI9_KLULA]

10. PI 4,5-P2 phospholipase C (1-16:1, 2-16:1), nucleus (r_3091), EC 3.1.4.11
   H2O + 1-phosphatidyl-1D-myo-inositol 4,5-bisphosphate (1-16:1, 2-16:1) => 1D-myo-inositol 1,4,5-trisphosphate + H+ + diglyceride (1-16:1, 2-16:1)  (nucleus)
   Genes: PLC1 [Q6CSI9_KLULA]

11. PI 4,5-P2 phospholipase C (1-18:0, 2-16:1), nucleus (r_3092), EC 3.1.4.11
   H2O + 1-phosphatidyl-1D-myo-inositol 4,5-bisphosphate (1-18:0, 2-16:1) => 1D-myo-inositol 1,4,5-trisphosphate + H+ + diglyceride (1-18:0, 2-16:1)  (nucleus)
   Genes: PLC1 [Q6CSI9_KLULA]

12. PI 4,5-P2 phospholipase C (1-18:1, 2-16:1), nucleus (r_3093), EC 3.1.4.11
   H2O + 1-phosphatidyl-1D-myo-inositol 4,5-bisphosphate (1-18:1, 2-16:1) => 1D-myo-inositol 1,4,5-trisphosphate + H+ + diglyceride (1-18:1, 2-16:1)  (nucleus)
   Genes: PLC1 [Q6CSI9_KLULA]

13. PI 4,5-P2 phospholipase C (1-16:0, 2-18:1), nucleus (r_3094), EC 3.1.4.11
   H2O + 1-phosphatidyl-1D-myo-inositol 4,5-bisphosphate (1-16:0, 2-18:1) => 1D-myo-inositol 1,4,5-trisphosphate + H+ + diglyceride (1-16:0, 2-18:1)  (nucleus)
   Genes: PLC1 [Q6CSI9_KLULA]

14. PI 4,5-P2 phospholipase C (1-16:1, 2-18:1), nucleus (r_3095), EC 3.1.4.11
   H2O + 1-phosphatidyl-1D-myo-inositol 4,5-bisphosphate (1-16:1, 2-18:1) => 1D-myo-inositol 1,4,5-trisphosphate + H+ + diglyceride (1-16:1, 2-18:1)  (nucleus)
   Genes: PLC1 [Q6CSI9_KLULA]

15. PI 4,5-P2 phospholipase C (1-18:0, 2-18:1), nucleus (r_3096), EC 3.1.4.11
   H2O + 1-phosphatidyl-1D-myo-inositol 4,5-bisphosphate (1-18:0, 2-18:1) => 1D-myo-inositol 1,4,5-trisphosphate + H+ + diglyceride (1-18:0, 2-18:1)  (nucleus)
   Genes: PLC1 [Q6CSI9_KLULA]

16. PI 4,5-P2 phospholipase C (1-18:1, 2-18:1), nucleus (r_3097), EC 3.1.4.11
   H2O + 1-phosphatidyl-1D-myo-inositol 4,5-bisphosphate (1-18:1, 2-18:1) => 1D-myo-inositol 1,4,5-trisphosphate + H+ + diglyceride (1-18:1, 2-18:1)  (nucleus)
   Genes: PLC1 [Q6CSI9_KLULA]